NAD(+) biosynthesis in Desulfobulbus oralis

Class: Cofactor biosynthesis. Proteins placed by automatic annotation (unreviewed entries).

Sub-pathway: iminoaspartate from L-aspartate (oxidase route)
Step 1 of 1: L-aspartate oxidase (EC 1.4.3.16). Genes: CAY53_02800 (A0A2L1GLL6)
  L-aspartate + O2 = iminosuccinate + H2O2 [RHEA:25876]

Sub-pathway: quinolinate from iminoaspartate
Step 1 of 1: quinolinate synthase (EC 2.5.1.72). Genes: CAY53_03805 (A0A2L1GM78)
  iminosuccinate + dihydroxyacetone phosphate = quinolinate + phosphate + 2 H2O + H(+) [RHEA:25888]

Sub-pathway: nicotinate D-ribonucleotide from quinolinate
Step 1 of 1: nicotinate-nucleotide diphosphorylase (carboxylating) (EC 2.4.2.19). Genes: CAY53_01700 (A0A2L1GL13)
  nicotinate beta-D-ribonucleotide + CO2 + diphosphate = quinolinate + 5-phospho-alpha-D-ribose 1-diphosphate + 2 H(+) [RHEA:12733]

Sub-pathway: deamido-NAD(+) from nicotinate D-ribonucleotide
Step 1 of 1: nicotinate-nucleotide adenylyltransferase (EC 2.7.7.18). Genes: nadD (CAY53_08480, A0A2L1GPD6)
  nicotinate beta-D-ribonucleotide + ATP + H(+) = deamido-NAD(+) + diphosphate [RHEA:22860]

Sub-pathway: NAD(+) from deamido-NAD(+) (L-Gln route)
Step 1 of 1: NAD(+) synthase (glutamine-hydrolyzing) (EC 6.3.5.1). Genes: nadE (CAY53_07745, A0A2L1GNW3)
  deamido-NAD(+) + L-glutamine + ATP + H2O = L-glutamate + AMP + diphosphate + NAD(+) + H(+) [RHEA:24384]
